# Pinene, camphor and geraniol degradation - Mycolicibacterium vaccae
KEGG pathway mvq00907
Organism: Mycolicibacterium vaccae (Prokaryotes > Bacteria > Actinomycetota > Mycolicibacterium)
Genes are placed on KEGG's reference pathway by orthology. The organism may not use every step.
Class: Metabolism > Metabolism of terpenoids and polyketides

[Reactions]
  3-Hydroxy-3-(4-methylpent-3-en-1-yl)glutaryl-CoA => 7-Methyl-3-oxo-6-octenoyl-CoA. 3-Hydroxy-3-(4-methylpent-3-en-1-yl)glutaryl-CoA <=> 7-Methyl-3-oxo-6-octenoyl-CoA + Acetate (R08090, EC 4.1.3.4). Catalysed by hydroxymethylglutaryl-CoA lyase: MYVA_1731.
  7-Methyl-3-oxo-6-octenoyl-CoA => 5-Methylhex-4-enoyl-CoA. 7-Methyl-3-oxo-6-octenoyl-CoA + CoA <=> 5-Methylhex-4-enoyl-CoA + Acetyl-CoA (R08091, EC 2.3.1.16). Catalysed by acetyl-CoA acyltransferase: MYVA_4367, MYVA_4008, MYVA_2524, ltp2 (MYVA_4521), MYVA_1887.
  (2E)-5-Methylhexa-2,4-dienoyl-CoA => 3-Hydroxy-5-methylhex-4-enoyl-CoA. (2E)-5-Methylhexa-2,4-dienoyl-CoA + H2O <=> 3-Hydroxy-5-methylhex-4-enoyl-CoA (R08093, EC 4.2.1.17). Catalysed by enoyl-CoA hydratase: MYVA_4511, MYVA_3881, echA12 (MYVA_2638), echA17 (MYVA_1977); 3-hydroxyacyl-CoA dehydrogenase / enoyl-CoA hydratase / 3-hydroxybutyryl-CoA epimerase: MYVA_4894, MYVA_4984.
  3-Hydroxy-5-methylhex-4-enoyl-CoA => 5-Methyl-3-oxo-4-hexenoyl-CoA. 3-Hydroxy-5-methylhex-4-enoyl-CoA + NAD+ <=> 5-Methyl-3-oxo-4-hexenoyl-CoA + NADH + H+ (R08094, EC 1.1.1.35). Catalysed by 3-hydroxyacyl-CoA dehydrogenase / enoyl-CoA hydratase / 3-hydroxybutyryl-CoA epimerase: MYVA_4894, MYVA_4984.
  5-Methyl-3-oxo-4-hexenoyl-CoA => 3-Methylcrotonyl-CoA. 5-Methyl-3-oxo-4-hexenoyl-CoA + CoA <=> 3-Methylcrotonyl-CoA + Acetyl-CoA (R08095, EC 2.3.1.16). Catalysed by acetyl-CoA acyltransferase: MYVA_4367, MYVA_4008, MYVA_2524, ltp2, MYVA_1887.
  cis-2-Methyl-5-isopropylhexa-2,5-dienoyl-CoA => 3-Hydroxy-2,6-dimethyl-5-methylene-heptanoyl-CoA. cis-2-Methyl-5-isopropylhexa-2,5-dienoyl-CoA + H2O <=> 3-Hydroxy-2,6-dimethyl-5-methylene-heptanoyl-CoA (R06411, EC 4.2.1.17). Catalysed by enoyl-CoA hydratase: MYVA_4511, MYVA_3881, echA12, echA17; 3-hydroxyacyl-CoA dehydrogenase / enoyl-CoA hydratase / 3-hydroxybutyryl-CoA epimerase: MYVA_4894, MYVA_4984.
  trans-2-Methyl-5-isopropylhexa-2,5-dienoyl-CoA => 3-Hydroxy-2,6-dimethyl-5-methylene-heptanoyl-CoA. trans-2-Methyl-5-isopropylhexa-2,5-dienoyl-CoA + H2O <=> 3-Hydroxy-2,6-dimethyl-5-methylene-heptanoyl-CoA (R06412, EC 4.2.1.17). Catalysed by enoyl-CoA hydratase: MYVA_4511, MYVA_3881, echA12, echA17; 3-hydroxyacyl-CoA dehydrogenase / enoyl-CoA hydratase / 3-hydroxybutyryl-CoA epimerase: MYVA_4894, MYVA_4984.
  Links (R)-(+)-Citronellal and Citronellate. (R)-(+)-Citronellal + NAD+ + H2O <=> Citronellate + NADH + H+ (R08087, EC 1.2.1.-). Catalysed by citronellol/citronellal dehydrogenase: MYVA_1517, MYVA_4065, MYVA_4054.
  Links (S)-(-)-Citronellal and Citronellate. (S)-(-)-Citronellal + NAD+ + H2O <=> Citronellate + NADH + H+ (R08096, EC 1.2.1.-). Catalysed by citronellol/citronellal dehydrogenase: MYVA_1517, MYVA_4065, MYVA_4054.
  Links beta-Citronellol and (R)-(+)-Citronellal. beta-Citronellol + NAD+ <=> (R)-(+)-Citronellal + NADH + H+ (R10125, EC 1.1.1.-). Catalysed by citronellol/citronellal dehydrogenase: MYVA_1517, MYVA_4065, MYVA_4054.
  Links (-)-Citronellol and (S)-(-)-Citronellal. (-)-Citronellol + NAD+ <=> (S)-(-)-Citronellal + NADH + H+ (R10126, EC 1.1.1.-). Catalysed by citronellol/citronellal dehydrogenase: MYVA_1517, MYVA_4065, MYVA_4054.
